Glyoxylate cycle in Roseisalinus antarcticus

Class: Carbohydrate metabolism. Proteins placed by automatic annotation (unreviewed entries).

Sub-pathway: (S)-malate from isocitrate
Step 2 of 2: malate synthase (EC 2.3.3.9). Genes: glcB (ROA7023_01567, A0A1Y5SIB1)
  glyoxylate + acetyl-CoA + H2O = (S)-malate + CoA + H(+) [RHEA:18181]
